L-threonine degradation via oxydo-reductase pathway in Frateuria terrea

Class: Amino-acid degradation. Proteins placed by automatic annotation (unreviewed entries).

Sub-pathway: glycine from L-threonine
Step 1 of 2: L-threonine 3-dehydrogenase (EC 1.1.1.103). Genes: tdh (SAMN04487997_3134, A0A1H6Y9Z7)
  L-threonine + NAD(+) = (2S)-2-amino-3-oxobutanoate + NADH + H(+) [RHEA:13161]
Step 2 of 2: glycine C-acetyltransferase (EC 2.3.1.29). Genes: kbl (SAMN04487997_3133, A0A1H6Y3F5)
  glycine + acetyl-CoA = (2S)-2-amino-3-oxobutanoate + CoA [RHEA:20736]
